Pathway: Ascorbate and aldarate metabolism - Comamonas odontotermitis
KEGG pathway codo00053
Organism: Comamonas odontotermitis (Prokaryotes > Bacteria > Betaproteobacteria > Comamonas)
Derived from the reference map by orthology, which does not show that the pathway is active here.
Class: Metabolism > Carbohydrate metabolism

## UDP-GlcA/GalA biosynthesis, UDP-Glc => UDP-GlcA => UDP-GalA (module M00999, complete in this genome)
Step 1: UDP-glucose => UDP-glucuronate. UDP-glucose + H2O + 2 NAD+ <=> UDP-glucuronate + 2 NADH + 2 H+ (R00286, EC 1.1.1.22). Catalysed by UDPglucose 6-dehydrogenase: LAD35_18420.
Step 2: UDP-glucuronate <=> UDP-D-galacturonate (R01385, EC 5.1.3.6). Catalysed by UDP-glucuronate 4-epimerase: LAD35_18415.

## Further reactions
- D-Glucuronolactone <=> D-Glucarate. D-Glucuronolactone + NAD+ + 2 H2O <=> D-Glucarate + NADH + H+ (R02957, EC 1.2.1.3). Catalysed by aldehyde dehydrogenase (NAD+): LAD35_08815.
- D-Glucarate <=> 5-Dehydro-4-deoxy-D-glucarate. D-Glucarate <=> 5-Dehydro-4-deoxy-D-glucarate + H2O (R02752, EC 4.2.1.40). Catalysed by glucarate dehydratase: gudD (LAD35_20345).
- 5-Dehydro-4-deoxy-D-glucarate <=> 2,5-Dioxopentanoate. 5-Dehydro-4-deoxy-D-glucarate <=> 2,5-Dioxopentanoate + H2O + CO2 (R02279, EC 4.2.1.41). Catalysed by 5-dehydro-4-deoxyglucarate dehydratase: kdgD (LAD35_20355).
- 2,5-Dioxopentanoate <=> 2-Oxoglutarate. 2,5-Dioxopentanoate + NADP+ + H2O <=> 2-Oxoglutarate + NADPH + H+ (R00264, EC 1.2.1.3). Catalysed by aldehyde dehydrogenase (NAD+): LAD35_08815.
- D-Glucarate <=> 2-Dehydro-3-deoxy-D-glucarate. D-Glucarate <=> 2-Dehydro-3-deoxy-D-glucarate + H2O (R08056, EC 4.2.1.40). Catalysed by glucarate dehydratase: gudD.
- D-Galacturonate => D-Galactaro-1,5-lactone. D-Galacturonate + NAD+ <=> D-Galactaro-1,5-lactone + NADH + H+ (R10841, EC 1.1.1.203). Catalysed by uronate dehydrogenase: LAD35_20370.
- D-Galactarate <=> 5-Dehydro-4-deoxy-D-glucarate. D-Galactarate <=> 5-Dehydro-4-deoxy-D-glucarate + H2O (R05608, EC 4.2.1.42). Catalysed by galactarate dehydratase: garD (LAD35_20395).

## Modules complete in this genome
- UDP-GlcA/GalA biosynthesis, UDP-Glc => UDP-GlcA => UDP-GalA (M00999)
